A KEGG organism pathway
Organism: Shigella sonnei Ss046 (Prokaryotes > Bacteria > Enterobacteria > Shigella)
Genes are placed on KEGG's reference pathway by orthology. The organism may not use every step.

Reactions:
* Geraniol => Geranial. Geraniol + NADP+ <=> Geranial + NADPH + H+ (R03581, EC 1.1.1.183). Catalysed by alcohol/geraniol dehydrogenase (NADP+): yjgB (SSON_4454).
* 7-Methyl-3-oxo-6-octenoyl-CoA => 5-Methylhex-4-enoyl-CoA. 7-Methyl-3-oxo-6-octenoyl-CoA + CoA <=> 5-Methylhex-4-enoyl-CoA + Acetyl-CoA (R08091, EC 2.3.1.16). Catalysed by acetyl-CoA acyltransferase: SSON_2398, fadA (SSON_4018).
* (2E)-5-Methylhexa-2,4-dienoyl-CoA => 3-Hydroxy-5-methylhex-4-enoyl-CoA. (2E)-5-Methylhexa-2,4-dienoyl-CoA + H2O <=> 3-Hydroxy-5-methylhex-4-enoyl-CoA (R08093, EC 4.2.1.17). Catalysed by 3-hydroxyacyl-CoA dehydrogenase / enoyl-CoA hydratase / 3-hydroxybutyryl-CoA epimerase: SSON_2397; 3-hydroxyacyl-CoA dehydrogenase / enoyl-CoA hydratase / 3-hydroxybutyryl-CoA epimerase / enoyl-CoA isomerase: fadB (SSON_4019).
* 3-Hydroxy-5-methylhex-4-enoyl-CoA => 5-Methyl-3-oxo-4-hexenoyl-CoA. 3-Hydroxy-5-methylhex-4-enoyl-CoA + NAD+ <=> 5-Methyl-3-oxo-4-hexenoyl-CoA + NADH + H+ (R08094, EC 1.1.1.35). Catalysed by 3-hydroxyacyl-CoA dehydrogenase / enoyl-CoA hydratase / 3-hydroxybutyryl-CoA epimerase: SSON_2397; 3-hydroxyacyl-CoA dehydrogenase / enoyl-CoA hydratase / 3-hydroxybutyryl-CoA epimerase / enoyl-CoA isomerase: fadB.
* 5-Methyl-3-oxo-4-hexenoyl-CoA => 3-Methylcrotonyl-CoA. 5-Methyl-3-oxo-4-hexenoyl-CoA + CoA <=> 3-Methylcrotonyl-CoA + Acetyl-CoA (R08095, EC 2.3.1.16). Catalysed by acetyl-CoA acyltransferase: SSON_2398, fadA.
* cis-2-Methyl-5-isopropylhexa-2,5-dienoyl-CoA => 3-Hydroxy-2,6-dimethyl-5-methylene-heptanoyl-CoA. cis-2-Methyl-5-isopropylhexa-2,5-dienoyl-CoA + H2O <=> 3-Hydroxy-2,6-dimethyl-5-methylene-heptanoyl-CoA (R06411, EC 4.2.1.17). Catalysed by 3-hydroxyacyl-CoA dehydrogenase / enoyl-CoA hydratase / 3-hydroxybutyryl-CoA epimerase: SSON_2397; 3-hydroxyacyl-CoA dehydrogenase / enoyl-CoA hydratase / 3-hydroxybutyryl-CoA epimerase / enoyl-CoA isomerase: fadB.
* trans-2-Methyl-5-isopropylhexa-2,5-dienoyl-CoA => 3-Hydroxy-2,6-dimethyl-5-methylene-heptanoyl-CoA. trans-2-Methyl-5-isopropylhexa-2,5-dienoyl-CoA + H2O <=> 3-Hydroxy-2,6-dimethyl-5-methylene-heptanoyl-CoA (R06412, EC 4.2.1.17). Catalysed by 3-hydroxyacyl-CoA dehydrogenase / enoyl-CoA hydratase / 3-hydroxybutyryl-CoA epimerase: SSON_2397; 3-hydroxyacyl-CoA dehydrogenase / enoyl-CoA hydratase / 3-hydroxybutyryl-CoA epimerase / enoyl-CoA isomerase: fadB.
* Nerol => cis-Citral. Nerol + NADP+ <=> cis-Citral + NADPH + H+ (R08083, EC 1.1.1.183). Catalysed by alcohol/geraniol dehydrogenase (NADP+): yjgB.

Name of this pathway: Pinene, camphor and geraniol degradation - Shigella sonnei Ss046
KEGG pathway ssn00907
Class: Metabolism > Metabolism of terpenoids and polyketides
